Lipopolysaccharide biosynthesis in Marilutibacter alkalisoli

Class: Bacterial outer membrane biogenesis. Proteins placed by automatic annotation (unreviewed entries).

Member: 3-deoxy-8-phosphooctulonate synthase (EC 2.5.1.55). Genes: kdsA (FKV23_05465, A0A514BQB9)
  D-arabinose 5-phosphate + phosphoenolpyruvate + H2O = 3-deoxy-alpha-D-manno-2-octulosonate-8-phosphate + phosphate [RHEA:14053]
Member: Kdo2-lipid IVA acyltransferase (EC 2.3.1.241). Genes: lpxL (FKV23_02470, A0A514BNX6)
  an alpha-Kdo-(2->4)-alpha-Kdo-(2->6)-lipid IVA + a fatty acyl-[ACP] = an alpha-Kdo-(2->4)-alpha-Kdo-(2->6)-(acyl)-lipid IVA + holo-[ACP] [RHEA:69396]
